One subsystem of AGORA2 Comamonas terrigena FDAARGOS 394 pRIID 98, a genome-scale metabolic model of Comamonas terrigena FDAARGOS 394 pRIID 98, version 2.01: 10 reactions and 8 genes.

- apoprotein + Coenzyme A -> acyl carrier protein + proton + adenosine 3,5-bismonophosphate(4-) in the cytosol. acyl-carrier protein synthase (EC 2.7.8.7), encoded by CRM82_RS19965.
- 3-methyl-2-oxobutanoate + Water + 5,10-Methylenetetrahydrofolate -> 2-Dehydropantoate + 5,6,7,8-Tetrahydrofolate in the cytosol. 3-methyl-2-oxobutanoate hydroxymethyltransferase (EC 2.1.2.11), encoded by CRM82_RS08020.
- 2-Dehydropantoate + proton + Nicotinamide adenine dinucleotide phosphate - reduced <-> Nicotinamide adenine dinucleotide phosphate + (R)-Pantoate in the cytosol. 2 dehydropantoate 2 reductase (EC 1.1.1.169), encoded by CRM82_RS10050.
- beta-alanine + ATP + (R)-Pantoate -> AMP + proton + (R)-Pantothenate + Diphosphate in the cytosol. pantothenate synthase (EC 6.3.2.1), encoded by CRM82_RS08015.
- ATP + (R)-Pantothenate -> D-4-Phosphopantothenate + ADP + proton in the cytosol. Pantothenate Kinase (EC 2.7.1.33), encoded by CRM82_RS00295.
- D-4-Phosphopantothenate + ATP + L-cysteine -> N-((R)-4-Phosphopantothenoyl)-L-cysteine + AMP + proton + Diphosphate in the cytosol. Phosphopantothenate-Cysteine Ligase (EC 6.3.2.-, 6.3.2.5), encoded by CRM82_RS09035.
- N-((R)-4-Phosphopantothenoyl)-L-cysteine + proton -> Carbon dioxide + Pantetheine 4-phosphate in the cytosol. Phosphopantothenoylcysteine Decarboxylase (EC 4.1.1.36), encoded by CRM82_RS09035 and CRM82_RS09035.
- ATP + proton + Pantetheine 4-phosphate -> Dephospho-CoA + Diphosphate in the cytosol. Phosphopantetheine Adenylyltransferase (Ec 2.7.7.3), encoded by CRM82_RS07900.
- ATP + Dephospho-CoA -> ADP + Coenzyme A + proton in the cytosol. Dephospho Coenzyme A Kinase (EC 2.7.1.24), encoded by CRM82_RS06545.
- D-4-Phosphopantothenate + CTP + L-cysteine -> N-((R)-4-Phosphopantothenoyl)-L-cysteine + CMP + proton + Diphosphate in the cytosol. (R)-4-Phosphopantothenate:L-Cysteine Ligase Ec:6.3.2.5, encoded by CRM82_RS09035.

Genes: CRM82_RS19965, CRM82_RS06545, CRM82_RS10050, CRM82_RS08020, CRM82_RS08015, CRM82_RS00295, CRM82_RS09035, CRM82_RS07900

Subsystem: CoA synthesis